Organism: gamma proteobacterium SS-5, genome GCA_009497875.2 (Gammaproteobacteria); 12 of 16 orthologous groups of one pathway present.

- GltA, Citrate synthase (COG0372; EC 2.3.3.16): D5125_09540 (QFY89711.1, 430 aa), D5125_15600 (QFY90770.1, 391 aa)
  oxaloacetate + acetyl-CoA + H2O = citrate + CoA + H(+)
- AcnA, Aconitase A (COG1048; EC 4.2.1.3): D5125_15660 (QFY90780.1, 863 aa)
  citrate = D-threo-isocitrate
- AcnB, Aconitase B (COG1049; EC 4.2.1.3): D5125_01715 (QFY88296.1, 843 aa)
  citrate = D-threo-isocitrate
- Icd, Isocitrate dehydrogenase (COG0538; EC 1.1.1.42): D5125_10250 (QFY89842.1, 418 aa)
  D-threo-isocitrate + NADP(+) = 2-oxoglutarate + CO2 + NADPH
- LeuB, Isocitrate dehydrogenase (COG0473; EC 1.1.1.42): D5125_12845 (QFY90301.1, 358 aa)
  D-threo-isocitrate + NADP(+) = 2-oxoglutarate + CO2 + NADPH
- SucA, 2-oxoglutarate dehydrogenase complex, dehydrogenase (E1) component (COG0567; EC 1.2.4.2): D5125_16365 (QFY90904.1, 950 aa)
  N(6)-[(R)-lipoyl]-L-lysyl-[protein] + 2-oxoglutarate + H(+) = N(6)-[(R)-S(8)-succinyldihydrolipoyl]-L-lysyl-[protein] + CO2
- SucD, Succinyl-CoA synthetase, alpha subunit (COG0074; EC 6.2.1.5): D5125_06920 (QFY89234.1, 291 aa)
  succinate + ATP + CoA = succinyl-CoA + ADP + phosphate
- SucC, Succinyl-CoA synthetase, beta subunit (COG0045; EC 6.2.1.5): D5125_06925 (QFY89235.1, 389 aa)
  succinate + ATP + CoA = succinyl-CoA + ADP + phosphate
- SdhA, Succinate dehydrogenase, flavoprotein subunit (COG1053; EC 1.3.5.1): D5125_06260 (QFY89111.1, 587 aa), D5125_08060 (QFY89444.1, 665 aa)
  a quinone + succinate = fumarate + a quinol
- SdhB/FrdB, Succinate dehydrogenase, Fe-S protein subunit (COG0479; EC 1.3.5.1): D5125_06255 (QFY89110.2, 232 aa)
  a quinone + succinate = fumarate + a quinol
- TtdA, Fumarate hydratase class I, N-terminal domain (COG1951; EC 4.2.1.2): D5125_16375 (QFY90906.1, 503 aa)
  (S)-malate = fumarate + H2O
- FumA, Fumarate hydratase class I, C-terminal domain (COG1838; EC 4.2.1.2): D5125_16375 (QFY90906.1, 503 aa)
  (S)-malate = fumarate + H2O
Not found in this genome: IcdM (COG2838), FumC (COG0114), Mdh (COG0039), AllD (COG2055)

Pathway or system: TCA cycle.
